One subsystem of Path2Models BMID000000142483, a genome-scale metabolic model of Torulaspora delbrueckii: 13 reactions and 9 genes.
The model assigns no subsystems; reactions are grouped by the KEGG pathway of their KEGG reaction, so a group may be only a fragment of its pathway. Arrows are two-way because the pipeline did not curate directions.

reaction | equation | compartment | EC | gene rule | PMID
acyl-CoA: phytosphingosine N-acyltransferase | CoA + N-acyl-4-hydroxysphinganine <-> acyl-CoA + 4-hydroxysphinganine | intracellular | 2.3.1.24 | TDEL0A02770 [TDEL_0A02770] | -
acyl-CoA:sphingosine N-acyltransferase | H(+) + CoA + N-acyl-sphinganine <-> sphinganine + acyl-CoA | intracellular | 2.3.1.24 | TDEL0A02770 [TDEL_0A02770] | -
N-acylsphingosine amidohydrolase | H2O + N-acyl-sphinganine <-> sphinganine + fatty acid anion | intracellular | 3.5.1.23 | YDC1 [TDEL_0A05080] | -
Phytoceramide amidohydrolase | H2O + N-acyl-4-hydroxysphinganine <-> fatty acid anion + 4-hydroxysphinganine | intracellular | 3.5.1.23 | TDEL0A02770 [TDEL_0A02770] | -
Sphinganine, NADPH: oxygen oxidoreductase (4-hydroxylating) | H2O + NADP(+) + 4-hydroxysphinganine <-> H(+) + sphinganine + dioxygen + NADPH | intracellular | 1.14.-.-, 1.14.13.169 | SUR2 [TDEL_0E03130] | -
Dihydroceramide, NADPH: oxygen oxidoreductase (4-hydroxylating) | H2O + NADP(+) + N-acyl-4-hydroxysphinganine <-> H(+) + dioxygen + NADPH + N-acyl-sphinganine | intracellular | - | SUR2 [TDEL_0E03130] | -
Sphinganine:NADP+ 3-oxidoreductase | H(+) + 3-dehydro-D-sphinganine + NADPH <-> sphinganine + NADP(+) | intracellular | 1.1.1.102 | TSC10 [TDEL_0D01840] | -
ATP:sphinganine 1-phosphotransferase | H(+) + (2S,3R)-2-azaniumyl-3-hydroxyoctadecyl phosphate + ADP <-> ATP + sphinganine | intracellular | 2.7.1.91 | LCB5 [TDEL_0G04220] | -
Palmitoyl-CoA:L-serine C-palmitoyltransferase (decarboxylating) | H(+) + L-serine + palmitoyl-CoA <-> CoA + CO(2) + 3-dehydro-D-sphinganine | intracellular | 2.3.1.50 | LCB2 [TDEL_0B04330] or LCB1 [TDEL_0G00530] | -
Digalactosylceramide galactohydrolase | H2O + lactosyl-N-acylsphingosine <-> D-galactosyl-N-acylsphingosine + D-galactopyranose | intracellular | 3.2.1.22 | TDEL0E00170 [TDEL_0E00170] | -
Sphinganine-1-phosphate pamlmitaldehyde-lyase | (2S,3R)-2-azaniumyl-3-hydroxyoctadecyl phosphate <-> phosphoethanolamine + hexadecanal | intracellular | 4.1.2.27 | DPL1 [TDEL_0E03170] | -
sphingosine-1-phosphate palmitaldehyde-lyase (phosphoethanolamine-forming) | trans-hexadec-2-enal + phosphoethanolamine <-> sphingosine 1-phosphate | intracellular | 4.1.2.-, 4.1.2.27 | DPL1 [TDEL_0E03170] | -
ATP:sphingosine 1-phosphotransferase | H(+) + sphingosine 1-phosphate + ADP <-> sphingosine(1+) + ATP | intracellular | 2.7.1.91 | LCB5 [TDEL_0G04220] | -

Subsystem: Sphingolipid metabolism